One subsystem of EMBL GEMs Paenibacillus darwinianus Br, a genome-scale metabolic model of Paenibacillus darwinianus Br: 3 reactions and 3 genes.
The model file names no subsystems; reactions are grouped by the subsystem or pathway that their identifiers have in BiGG, VMH, KEGG or MetaCyc, so a group may be only a fragment of its pathway.

1. DCMP deaminase, EC 3.5.4.12
   DCMP + H+ + H2O ⇌ DUMP + Ammonium  (cytosol)
   Genes: WP_036580905.1

2. Pyruvate kinase(5), EC 2.7.1.40
   H+ + IDP + Phosphoenolpyruvate → ITP + Pyruvate  (cytosol)
   Genes: WP_036584863.1

3. Pyrimidine-nucleoside phosphorylase (cytosine), EC 2.4.2.2
   Cytosine + Alpha-D-Ribose 1-phosphate → Cytidine + Phosphate  (cytosol)
   Genes: WP_081793604.1

Subsystem: Pyrimidine metabolism